One subsystem of EMBL GEMs Moorea producens PAL 8 15 08 1, a genome-scale metabolic model of Moorea producens PAL 8 15 08 1: 104 reactions and 36 genes.
The model file names no subsystems; reactions are grouped by the subsystem or pathway that their identifiers have in BiGG, VMH, KEGG or MetaCyc, so a group may be only a fragment of its pathway.

reaction | equation | compartment | EC | gene rule | PMID
1,2 diacylglycerol transport via flipping (periplasm to cytoplasm, n-C12:0) | 1,2-Diacyl-sn-glycerol (didodecanoyl, n-C12:0) [periplasm] -> 1,2-Diacyl-sn-glycerol (didodecanoyl, n-C12:0) [cytosol] | several | - | - | -
1,2 diacylglycerol transport via flipping (periplasm to cytoplasm, n-C14:0) | 1,2-Diacyl-sn-glycerol (ditetradecanoyl, n-C14:0) [periplasm] -> 1,2-Diacyl-sn-glycerol (ditetradecanoyl, n-C14:0) [cytosol] | several | - | - | -
1,2 diacylglycerol transport via flipping (periplasm to cytoplasm, n-C18:0) | 1,2-Diacyl-sn-glycerol (dioctadecanoyl, n-C18:0) [periplasm] -> 1,2-Diacyl-sn-glycerol (dioctadecanoyl, n-C18:0) [cytosol] | several | - | - | -
2-Acyl-sn-glycero-3-phosphoethanolamine (n-C12:0) transporter via facilitated diffusion (periplasm) | 2-Acyl-sn-glycero-3-phosphoethanolamine (n-C12:0) [periplasm] -> 2-Acyl-sn-glycero-3-phosphoethanolamine (n-C12:0) [cytosol] | several | - | - | -
2-Acyl-sn-glycero-3-phosphoethanolamine (n-C14:0) transporter via facilitated diffusion (periplasm) | 2-Acyl-sn-glycero-3-phosphoethanolamine (n-C14:0) [periplasm] -> 2-Acyl-sn-glycero-3-phosphoethanolamine (n-C14:0) [cytosol] | several | - | - | -
2-Acyl-sn-glycero-3-phosphoethanolamine (n-C14:1) transporter via facilitated diffusion (periplasm) | 2-Acyl-sn-glycero-3-phosphoethanolamine (n-C14:1) [periplasm] -> 2-Acyl-sn-glycero-3-phosphoethanolamine (n-C14:1) [cytosol] | several | - | - | -
2-Acyl-sn-glycero-3-phosphoethanolamine (n-C16:0) transporter via facilitated diffusion (periplasm) | 2-Acyl-sn-glycero-3-phosphoethanolamine (n-C16:0) [periplasm] -> 2-Acyl-sn-glycero-3-phosphoethanolamine (n-C16:0) [cytosol] | several | - | - | -
2-Acyl-sn-glycero-3-phosphoethanolamine (n-C16:1) transporter via facilitated diffusion (periplasm) | 2-Acyl-sn-glycero-3-phosphoethanolamine (n-C16:1) [periplasm] -> 2-Acyl-sn-glycero-3-phosphoethanolamine (n-C16:1) [cytosol] | several | - | - | -
2-Acyl-sn-glycero-3-phosphoethanolamine (n-C18:0) transporter via facilitated diffusion (periplasm) | 2-Acyl-sn-glycero-3-phosphoethanolamine (n-C18:0) [periplasm] -> 2-Acyl-sn-glycero-3-phosphoethanolamine (n-C18:0) [cytosol] | several | - | - | -
2-Acyl-sn-glycero-3-phosphoethanolamine (n-C18:1) transporter via facilitated diffusion (periplasm) | 2-Acyl-sn-glycero-3-phosphoethanolamine (n-C18:1) [periplasm] -> 2-Acyl-sn-glycero-3-phosphoethanolamine (n-C18:1) [cytosol] | several | - | - | -
2-Acyl-sn-glycero-3-phosphoglycerol (n-C12:0) transporter via facilitated diffusion (periplasm) | 2-Acyl-sn-glycero-3-phosphoglycerol (n-C12:0) [periplasm] -> 2-Acyl-sn-glycero-3-phosphoglycerol (n-C12:0) [cytosol] | several | - | - | -
2-Acyl-sn-glycero-3-phosphoglycerol (n-C14:0) transporter via facilitated diffusion (periplasm) | 2-Acyl-sn-glycero-3-phosphoglycerol (n-C14:0) [periplasm] -> 2-Acyl-sn-glycero-3-phosphoglycerol (n-C14:0) [cytosol] | several | - | - | -
2-Acyl-sn-glycero-3-phosphoglycerol (n-C14:1) transporter via facilitated diffusion (periplasm) | 2-Acyl-sn-glycero-3-phosphoglycerol (n-C14:1) [periplasm] -> 2-Acyl-sn-glycero-3-phosphoglycerol (n-C14:1) [cytosol] | several | - | - | -
2-Acyl-sn-glycero-3-phosphoglycerol (n-C16:0) transporter via facilitated diffusion (periplasm) | 2-Acyl-sn-glycero-3-phosphoglycerol (n-C16:0) [periplasm] -> 2-Acyl-sn-glycero-3-phosphoglycerol (n-C16:0) [cytosol] | several | - | - | -
2-Acyl-sn-glycero-3-phosphoglycerol (n-C16:1) transporter via facilitated diffusion (periplasm) | 2-Acyl-sn-glycero-3-phosphoglycerol (n-C16:1) [periplasm] -> 2-Acyl-sn-glycero-3-phosphoglycerol (n-C16:1) [cytosol] | several | - | - | -
2-Acyl-sn-glycero-3-phosphoglycerol (n-C18:0) transporter via facilitated diffusion (periplasm) | 2-Acyl-sn-glycero-3-phosphoglycerol (n-C18:0) [periplasm] -> 2-Acyl-sn-glycero-3-phosphoglycerol (n-C18:0) [cytosol] | several | - | - | -
2-Acyl-sn-glycero-3-phosphoglycerol (n-C18:1) transporter via facilitated diffusion (periplasm) | 2-Acyl-sn-glycero-3-phosphoglycerol (n-C18:1) [periplasm] -> 2-Acyl-sn-glycero-3-phosphoglycerol (n-C18:1) [cytosol] | several | - | - | -
2DHGLCNkt tpp | H+ [periplasm] + 2-Dehydro-D-gluconate [periplasm] -> H+ [cytosol] + 2-Dehydro-D-gluconate [cytosol] | several | - | - | -
3,4DHBZ1t LPAREN pp RPAREN | H+ [periplasm] + 3,4-Dihydroxybenzoate [periplasm] <-> H+ [cytosol] + 3,4-Dihydroxybenzoate [cytosol] | several | - | - | -
H+/Isovalerate symport (periplasm) | H+ [periplasm] + 3-Methylbutanoic acid [periplasm] -> H+ [cytosol] + 3-Methylbutanoic acid [cytosol] | several | - | WP_070393771.1 | -
Na+/Isovalerate symport (periplasm) | Sodium [periplasm] + 3-Methylbutanoic acid [periplasm] -> Sodium [cytosol] + 3-Methylbutanoic acid [cytosol] | several | - | WP_070393771.1 | -
Acetate reversible transport via proton symport (periplasm) | Acetate [periplasm] + H+ [periplasm] <-> Acetate [cytosol] + H+ [cytosol] | several | - | WP_070393771.1 | -
Na+/Acetate symport (periplasm) | Acetate [periplasm] + Sodium [periplasm] <-> Acetate [cytosol] + Sodium [cytosol] | several | - | WP_070393771.1 | -
Aminoimidazole riboside facilitated transport periplasm | Aminoimidazole-riboside [periplasm] <-> Aminoimidazole-riboside [cytosol] | several | - | - | -
D-alanyl-D-alanine (DalaDala) transport via ABC system (periplasm) | ATP [cytosol] + H2O [cytosol] + D-Alanyl-D-alanine [periplasm] -> ADP [cytosol] + D-Alanyl-D-alanine [cytosol] + H+ [cytosol] + Phosphate [cytosol] | several | - | - | -
L-arginine transport via ABC system (periplasm) | ATP [cytosol] + H2O [cytosol] + L-Arginine [periplasm] -> ADP [cytosol] + L-Arginine [cytosol] + H+ [cytosol] + Phosphate [cytosol] | several | 3.6.3.21 | WP_070393276.1 and WP_070393278.1 and WP_070393279.1 and WP_070393280.1 | -
L-aspartate transport via ABC system (periplasm) | ATP [cytosol] + H2O [cytosol] + L-Aspartate [periplasm] -> ADP [cytosol] + L-Aspartate [cytosol] + H+ [cytosol] + Phosphate [cytosol] | several | 3.6.3.21 | WP_070393276.1 and WP_070393278.1 and WP_070393279.1 and WP_070393280.1 | -
Bicarbonate transport via ABC system (periplasm) | ATP [cytosol] + H2O [cytosol] + Bicarbonate [periplasm] -> ADP [cytosol] + H+ [cytosol] + Bicarbonate [cytosol] + Phosphate [cytosol] | several | - | WP_070391207.1 and WP_070391208.1 and WP_070391211.1 | -
Butyrate transport via proton symport, reversible (periplasm) | Butyrate (n-C4:0) [periplasm] + H+ [periplasm] <-> Butyrate (n-C4:0) [cytosol] + H+ [cytosol] | several | - | WP_070393771.1 | -
Butyrate transport via sodium symport (periplasm) | Butyrate (n-C4:0) [periplasm] + Sodium [periplasm] -> Butyrate (n-C4:0) [cytosol] + Sodium [cytosol] | several | - | WP_070393771.1 | -
Cellobiose transport via PEPPyr PTS | Phosphoenolpyruvate [cytosol] + Cellobiose [extracellular space] -> Pyruvate [cytosol] + 6pgg c [cytosol] | several | - | - | -
Pyruvate reversible transport via proton symport (periplasm) | H+ [periplasm] + Pyruvate [periplasm] <-> H+ [cytosol] + Pyruvate [cytosol] | several | - | WP_070393771.1 | -
CO2 transporter via diffusion (periplasm) | CO2 [periplasm] <-> CO2 [cytosol] | several | - | none (spontaneous) | -
L-carnitine transport via ABC system (periplasm) | ATP [cytosol] + H2O [cytosol] + L-Carnitine [periplasm] -> ADP [cytosol] + L-Carnitine [cytosol] + H+ [cytosol] + Phosphate [cytosol] | several | - | (WP_070394830.1 and WP_070396884.1) or (WP_070394830.1 and WP_070396884.1 and WP_083305640.1) | -
L-carnitine outward transport (H+ antiport) | L-Carnitine [periplasm] + H+ [periplasm] <-> L-Carnitine [cytosol] + H+ [cytosol] | several | - | - | -
D-carnitine transport via ABC system (periplasm) | ATP [cytosol] + H2O [cytosol] + D-Carnitine [periplasm] -> ADP [cytosol] + D-Carnitine [cytosol] + H+ [cytosol] + Phosphate [cytosol] | several | - | (WP_070394830.1 and WP_070396884.1) or (WP_070394830.1 and WP_070396884.1 and WP_083305640.1) | -
D-carnitine outward transport (H+ antiport) | D-Carnitine [periplasm] + H+ [periplasm] <-> D-Carnitine [cytosol] + H+ [cytosol] | several | - | - | -
Crotonobetaine transport via ABC system (periplasm) | ATP [cytosol] + H2O [cytosol] + Crotonobetaine [periplasm] -> ADP [cytosol] + Crotonobetaine [cytosol] + H+ [cytosol] + Phosphate [cytosol] | several | - | (WP_070394830.1 and WP_070396884.1) or (WP_070394830.1 and WP_070396884.1 and WP_083305640.1) | -
Cronobetaine outward transport (H+ antiport) | Crotonobetaine [periplasm] + H+ [periplasm] <-> Crotonobetaine [cytosol] + H+ [cytosol] | several | - | - | -
Copper transport via ABC system (periplasm) | ATP [cytosol] + H2O [cytosol] + Cu2+ [periplasm] -> ADP [cytosol] + Cu2+ [cytosol] + H+ [cytosol] + Phosphate [cytosol] | several | 3.6.3.4 | WP_070395094.1 | -
D-alanine transport in via proton symport (periplasm) | D-Alanine [periplasm] + H+ [periplasm] -> D-Alanine [cytosol] + H+ [cytosol] | several | - | - | -
Ethanol reversible transport via diffusion (periplasm) | Ethanol [periplasm] <-> Ethanol [cytosol] | several | - | none (spontaneous) | -
Fatty-acid--CoA ligase (isobutanoate transport via vectoral Co-A coupling) | ATP [cytosol] + CoA [cytosol] + H+ [periplasm] + Isobutyrate [periplasm] -> AMP [cytosol] + H+ [cytosol] + Diphosphate [cytosol] + Isobutyryl-CoA [cytosol] | several | - | WP_070395516.1 | -
Fatty-acid--CoA ligase (butanoate transport via vectoral Co-A coupling) | ATP [cytosol] + CoA [cytosol] + Butyrate (n-C4:0) [periplasm] + H+ [periplasm] -> AMP [cytosol] + Butanoyl-CoA [cytosol] + H+ [cytosol] + Diphosphate [cytosol] | several | - | WP_070395516.1 | -
Fatty-acid--CoA ligase (isovalerate transport via vectoral Co-A coupling) | ATP [cytosol] + CoA [cytosol] + H+ [periplasm] + 3-Methylbutanoic acid [periplasm] -> AMP [cytosol] + H+ [cytosol] + Diphosphate [cytosol] + Isovaleryl-CoA [cytosol] | several | - | WP_070395516.1 | -
Formamide transport | Formamide [cytosol] <-> Formamide [periplasm] | several | - | - | -
D-galactose transport via ABC system (periplasm) | ATP [cytosol] + H2O [cytosol] + D-Galactose [periplasm] -> ADP [cytosol] + D-Galactose [cytosol] + H+ [cytosol] + Phosphate [cytosol] | several | 3.6.3.17 | - | -
D-glucose transport in via proton symport (periplasm) | D-Glucose [periplasm] + H+ [periplasm] -> D-Glucose [cytosol] + H+ [cytosol] | several | - | WP_070395107.1 | -
L-glutamate transport via ABC system (periplasm) | ATP [cytosol] + H2O [cytosol] + L-Glutamate [periplasm] -> ADP [cytosol] + L-Glutamate [cytosol] + H+ [cytosol] + Phosphate [cytosol] | several | 3.6.3.21 | WP_070393276.1 and WP_070393278.1 and WP_070393279.1 and WP_070393280.1 | -
L-glutamate transport via proton symport, reversible (periplasm) | L-Glutamate [periplasm] + H+ [periplasm] <-> L-Glutamate [cytosol] + H+ [cytosol] | several | - | WP_070392893.1 and WP_070396183.1 and WP_070396660.1 | -
Glycerol transport via channel (periplasm) | Glycerol [cytosol] <-> Glycerol [periplasm] | several | - | none (spontaneous) | -
Bicarbonate transport (Na/HCO3 cotransport periplasme) | Sodium [periplasm] + Bicarbonate [periplasm] -> Bicarbonate [cytosol] + Sodium [cytosol] | several | - | WP_070396103.1 or WP_070396104.1 | -
H2O transport via diffusion (periplasm) | H2O [periplasm] <-> H2O [cytosol] | several | - | none (spontaneous) | -
Hexanoate transport via proton symport, reversible (periplasm) | H+ [periplasm] + Hexanoate (n-C6:0) [periplasm] <-> H+ [cytosol] + Hexanoate (n-C6:0) [cytosol] | several | - | - | -
L-histidine transport via ABC system (periplasm) | ATP [cytosol] + H2O [cytosol] + L-Histidine [periplasm] -> ADP [cytosol] + H+ [cytosol] + L-Histidine [cytosol] + Phosphate [cytosol] | several | 3.6.3.21 | WP_070393276.1 and WP_070393278.1 and WP_070393279.1 and WP_070393280.1 | -
L-isoleucine transport via ABC system (periplasm) | ATP [cytosol] + H2O [cytosol] + L-Isoleucine [periplasm] -> ADP [cytosol] + H+ [cytosol] + L-Isoleucine [cytosol] + Phosphate [cytosol] | several | - | WP_070393276.1 and WP_070393278.1 and WP_070393279.1 and WP_070393280.1 | -
KDO(2)-lipid IV A transport via ABC system (periplasm) | ATP [cytosol] + H2O [cytosol] + KDO(2)-lipid IV(A) [cytosol] -> ADP [cytosol] + H+ [cytosol] + Phosphate [cytosol] + KDO(2)-lipid IV(A) [periplasm] | several | - | WP_070394963.1 | -
L-leucine transport via ABC system (periplasm) | ATP [cytosol] + H2O [cytosol] + L-Leucine [periplasm] -> ADP [cytosol] + H+ [cytosol] + L-Leucine [cytosol] + Phosphate [cytosol] | several | - | WP_070393276.1 and WP_070393278.1 and WP_070393279.1 and WP_070393280.1 | -
L-lysine transport in via proton symport (periplasm) | H+ [periplasm] + L-Lysine [periplasm] -> H+ [cytosol] + L-Lysine [cytosol] | several | - | - | -
Methanol reversible transport via diffusion (periplasm) | Methanol [periplasm] <-> Methanol [cytosol] | several | - | none (spontaneous) | -
L-methionine transport via ABC system (periplasm) | ATP [cytosol] + H2O [cytosol] + L-Methionine [periplasm] -> ADP [cytosol] + H+ [cytosol] + L-Methionine [cytosol] + Phosphate [cytosol] | several | - | WP_070393276.1 and WP_070393278.1 and WP_070393279.1 and WP_070393280.1 | -
Manganese (Mn+2) transport in via proton symport (periplasm) | H+ [periplasm] + Mn2+ [periplasm] -> H+ [cytosol] + Mn2+ [cytosol] | several | - | WP_070392142.1 and WP_070392143.1 and WP_070393176.1 | -
Nitrogen exchange, diffusion (periplasm) | Nitrogen [periplasm] <-> Nitrogen [cytosol] | several | - | - | -
Nitrate transport via ABC system (periplasm) | ATP [cytosol] + H2O [cytosol] + Nitrate [periplasm] -> ADP [cytosol] + H+ [cytosol] + Nitrate [cytosol] + Phosphate [cytosol] | several | 3.6.3.26 | WP_070391207.1 and WP_070391211.1 | -
Oxalate:Formate antiporter (periplasm) | Formate [cytosol] + Oxalate [periplasm] <-> Oxalate [cytosol] + Formate [periplasm] | several | - | - | -
Phosphatidate transport via ABC system (n-C12:0, periplasm) | ATP [cytosol] + H2O [cytosol] + 1,2-didodecanoyl-sn-glycerol 3-phosphate [cytosol] -> ADP [cytosol] + H+ [cytosol] + Phosphate [cytosol] + 1,2-didodecanoyl-sn-glycerol 3-phosphate [periplasm] | several | - | WP_070394963.1 | -
Phosphatidate transport via ABC system (n-C14:0, periplasm) | ATP [cytosol] + H2O [cytosol] + 1,2-ditetradecanoyl-sn-glycerol 3-phosphate [cytosol] -> ADP [cytosol] + H+ [cytosol] + Phosphate [cytosol] + 1,2-ditetradecanoyl-sn-glycerol 3-phosphate [periplasm] | several | - | WP_070394963.1 | -
Phosphatidate transport via ABC system (n-C18:0, periplasm) | ATP [cytosol] + H2O [cytosol] + 1,2-dioctadecanoyl-sn-glycerol 3-phosphate [cytosol] -> ADP [cytosol] + H+ [cytosol] + Phosphate [cytosol] + 1,2-dioctadecanoyl-sn-glycerol 3-phosphate [periplasm] | several | - | WP_070394963.1 | -
Phosphatidylethanolamine transport via ABC system (n-C12:0, periplasm) | ATP [cytosol] + H2O [cytosol] + Phosphatidylethanolamine (didodecanoyl, n-C12:0) [cytosol] -> ADP [cytosol] + H+ [cytosol] + Phosphate [cytosol] + Phosphatidylethanolamine (didodecanoyl, n-C12:0) [periplasm] | several | - | WP_070391675.1 or WP_070394963.1 | -
Phosphatidylethanolamine transport via ABC system (n-C14:0, periplasm) | ATP [cytosol] + H2O [cytosol] + Phosphatidylethanolamine (ditetradecanoyl, n-C14:0) [cytosol] -> ADP [cytosol] + H+ [cytosol] + Phosphate [cytosol] + Phosphatidylethanolamine (ditetradecanoyl, n-C14:0) [periplasm] | several | - | WP_070394963.1 | -
Phosphatidylethanolamine transport via ABC system (n-C14:1, periplasm) | ATP [cytosol] + H2O [cytosol] + Phosphatidylethanolamine (ditetradec-7-enoyl, n-C14:1) [cytosol] -> ADP [cytosol] + H+ [cytosol] + Phosphate [cytosol] + Phosphatidylethanolamine (ditetradec-7-enoyl, n-C14:1) [periplasm] | several | - | WP_070394963.1 | -
Phosphatidylethanolamine transport via ABC system (n-C16:0, periplasm) | ATP [cytosol] + H2O [cytosol] + Phosphatidylethanolamine (dihexadecanoyl, n-C16:0) [cytosol] -> ADP [cytosol] + H+ [cytosol] + Phosphate [cytosol] + Phosphatidylethanolamine (dihexadecanoyl, n-C16:0) [periplasm] | several | - | WP_070391675.1 or WP_070394963.1 | -
Phosphatidylethanolamine transport via ABC system (n-C16:1, periplasm) | ATP [cytosol] + H2O [cytosol] + Phosphatidylethanolamine (dihexadec-9enoyl, n-C16:1) [cytosol] -> ADP [cytosol] + H+ [cytosol] + Phosphate [cytosol] + Phosphatidylethanolamine (dihexadec-9enoyl, n-C16:1) [periplasm] | several | - | WP_070391675.1 or WP_070394963.1 | -
Phosphatidylethanolamine transport via ABC system (n-C18:0, periplasm) | ATP [cytosol] + H2O [cytosol] + Phosphatidylethanolamine (dioctadecanoyl, n-C18:0) [cytosol] -> ADP [cytosol] + H+ [cytosol] + Phosphate [cytosol] + Phosphatidylethanolamine (dioctadecanoyl, n-C18:0) [periplasm] | several | - | WP_070391675.1 or WP_070394963.1 | -
Phosphatidylethanolamine transport via ABC system (n-C18:1, periplasm) | ATP [cytosol] + H2O [cytosol] + Phosphatidylethanolamine (dioctadec-11-enoyl, n-C18:1) [cytosol] -> ADP [cytosol] + H+ [cytosol] + Phosphate [cytosol] + Phosphatidylethanolamine (dioctadec-11-enoyl, n-C18:1) [periplasm] | several | - | WP_070391675.1 or WP_070394963.1 | -
Phosphatidylglycerol transport via ABC system (n-C12:0, periplasm) | ATP [cytosol] + H2O [cytosol] + Phosphatidylglycerol (didodecanoyl, n-C12:0) [cytosol] -> ADP [cytosol] + H+ [cytosol] + Phosphate [cytosol] + Phosphatidylglycerol (didodecanoyl, n-C12:0) [periplasm] | several | - | WP_070394963.1 | -
Phosphatidylglycerol transport via ABC system (n-C14:0, periplasm) | ATP [cytosol] + H2O [cytosol] + Phosphatidylglycerol (ditetradecanoyl, n-C14:0) [cytosol] -> ADP [cytosol] + H+ [cytosol] + Phosphate [cytosol] + Phosphatidylglycerol (ditetradecanoyl, n-C14:0) [periplasm] | several | - | WP_070394963.1 | -
Phosphatidylglycerol transport via ABC system (n-C14:1, periplasm) | ATP [cytosol] + H2O [cytosol] + Phosphatidylglycerol (ditetradec-7-enoyl, n-C14:1) [cytosol] -> ADP [cytosol] + H+ [cytosol] + Phosphate [cytosol] + Phosphatidylglycerol (ditetradec-7-enoyl, n-C14:1) [periplasm] | several | - | WP_070394963.1 | -
Phosphatidylglycerol transport via ABC system (n-C16:0, periplasm) | ATP [cytosol] + H2O [cytosol] + Phosphatidylglycerol (dihexadecanoyl, n-C16:0) [cytosol] -> ADP [cytosol] + H+ [cytosol] + Phosphate [cytosol] + Phosphatidylglycerol (dihexadecanoyl, n-C16:0) [periplasm] | several | - | WP_070394963.1 | -
Phosphatidylglycerol transport via ABC system (n-C16:1, periplasm) | ATP [cytosol] + H2O [cytosol] + Phosphatidylglycerol (dihexadec-9-enoyl, n-C16:1) [cytosol] -> ADP [cytosol] + H+ [cytosol] + Phosphate [cytosol] + Phosphatidylglycerol (dihexadec-9-enoyl, n-C16:1) [periplasm] | several | - | WP_070394963.1 | -
Phosphatidylglycerol transport via ABC system (n-C18:0, periplasm) | ATP [cytosol] + H2O [cytosol] + Phosphatidylglycerol (dioctadecanoyl, n-C18:0) [cytosol] -> ADP [cytosol] + H+ [cytosol] + Phosphate [cytosol] + Phosphatidylglycerol (dioctadecanoyl, n-C18:0) [periplasm] | several | - | WP_070394963.1 | -
Phosphatidylglycerol transport via ABC system (n-C18:1, periplasm) | ATP [cytosol] + H2O [cytosol] + Phosphatidylglycerol (dioctadec-11-enoyl, n-C18:1) [cytosol] -> ADP [cytosol] + H+ [cytosol] + Phosphate [cytosol] + Phosphatidylglycerol (dioctadec-11-enoyl, n-C18:1) [periplasm] | several | - | WP_070394963.1 | -
Phosphatidylglycerophosphate transport via ABC system (n-C12:0, periplasm) | ATP [cytosol] + H2O [cytosol] + Phosphatidylglycerophosphate (didodecanoyl, n-C12:0) [cytosol] -> ADP [cytosol] + H+ [cytosol] + Phosphate [cytosol] + Phosphatidylglycerophosphate (didodecanoyl, n-C12:0) [periplasm] | several | - | WP_070391675.1 or WP_070394963.1 | -
Phosphatidylglycerophosphate transport via ABC system (n-C14:0, periplasm) | ATP [cytosol] + H2O [cytosol] + Phosphatidylglycerophosphate (ditetradecanoyl, n-C14:0) [cytosol] -> ADP [cytosol] + H+ [cytosol] + Phosphate [cytosol] + Phosphatidylglycerophosphate (ditetradecanoyl, n-C14:0) [periplasm] | several | - | WP_070394963.1 | -
Phosphatidylglycerophosphate transport via ABC system (n-C14:1, periplasm) | ATP [cytosol] + H2O [cytosol] + Phosphatidylglycerophosphate (ditetradec-7-enoyl, n-C14:1) [cytosol] -> ADP [cytosol] + H+ [cytosol] + Phosphate [cytosol] + Phosphatidylglycerophosphate (ditetradec-7-enoyl, n-C14:1) [periplasm] | several | - | WP_070394963.1 | -
Phosphatidylglycerophosphate transport via ABC system (n-C16:0, periplasm) | ATP [cytosol] + H2O [cytosol] + Phosphatidylglycerophosphate (dihexadecanoyl, n-C16:0) [cytosol] -> ADP [cytosol] + H+ [cytosol] + Phosphate [cytosol] + Phosphatidylglycerophosphate (dihexadecanoyl, n-C16:0) [periplasm] | several | - | WP_070391675.1 or WP_070394963.1 | -
Phosphatidylglycerophosphate transport via ABC system (n-C16:1, periplasm) | ATP [cytosol] + H2O [cytosol] + Phosphatidylglycerophosphate (dihexadec-9-enoyl, n-C16:1) [cytosol] -> ADP [cytosol] + H+ [cytosol] + Phosphate [cytosol] + Phosphatidylglycerophosphate (dihexadec-9-enoyl, n-C16:1) [periplasm] | several | - | WP_070391675.1 or WP_070394963.1 | -
Phosphatidylglycerophosphate transport via ABC system (n-C18:0, periplasm) | ATP [cytosol] + H2O [cytosol] + Phosphatidylglycerophosphate (dioctadecanoyl, n-C18:0) [cytosol] -> ADP [cytosol] + H+ [cytosol] + Phosphate [cytosol] + Phosphatidylglycerophosphate (dioctadecanoyl, n-C18:0) [periplasm] | several | - | WP_070391675.1 or WP_070394963.1 | -
Phosphatidylglycerophosphate transport via ABC system (n-C18:1, periplasm) | ATP [cytosol] + H2O [cytosol] + Phosphatidylglycerophosphate (dioctadec-11-enoyl, n-C18:1) [cytosol] -> ADP [cytosol] + H+ [cytosol] + Phosphate [cytosol] + Phosphatidylglycerophosphate (dioctadec-11-enoyl, n-C18:1) [periplasm] | several | - | WP_070391675.1 or WP_070394963.1 | -
H+/Propionate symporter (periplasm) | H+ [periplasm] + Propionate (n-C3:0) [periplasm] -> H+ [cytosol] + Propionate (n-C3:0) [cytosol] | several | - | WP_070393771.1 | -
Na+/Propionate symporter (periplasm) | Sodium [periplasm] + Propionate (n-C3:0) [periplasm] -> Sodium [cytosol] + Propionate (n-C3:0) [cytosol] | several | - | WP_070393771.1 or WP_070395395.1 or WP_083305407.1 | -
L-proline transport via ABC system (periplasm) | ATP [cytosol] + H2O [cytosol] + L-Proline [periplasm] -> ADP [cytosol] + H+ [cytosol] + Phosphate [cytosol] + L-Proline [cytosol] | several | - | (WP_070394830.1 and WP_070396884.1) or (WP_070394830.1 and WP_070396884.1 and WP_083305640.1) or (WP_070393276.1 and WP_070393278.1 and WP_070393279.1 and WP_070393280.1) | -
L-proline reversible transport via proton symport (periplasm) | H+ [periplasm] + L-Proline [periplasm] <-> H+ [cytosol] + L-Proline [cytosol] | several | - | - | -
Na+/Proline-L symporter (periplasm) | Sodium [periplasm] + L-Proline [periplasm] -> Sodium [cytosol] + L-Proline [cytosol] | several | - | WP_070393402.1 or WP_070395395.1 or WP_083305407.1 | -
Pyruvate transport via sodium symport | Sodium [periplasm] + Pyruvate [periplasm] -> Sodium [cytosol] + Pyruvate [cytosol] | several | - | WP_070393771.1 | -
Salmochelin S4 transport via ABC system periplasm | ATP [cytosol] + H2O [cytosol] + Salmochelin-S4 [cytosol] -> ADP [cytosol] + H+ [cytosol] + Phosphate [cytosol] + Salmochelin-S4 [periplasm] | several | - | WP_070392759.1 | -
D Tartrate facilitated transport periplasm | D-tartrate [periplasm] <-> D-tartrate [cytosol] | several | - | - | -
L-valine transport via ABC system (periplasm) | ATP [cytosol] + H2O [cytosol] + L-Valine [periplasm] -> ADP [cytosol] + H+ [cytosol] + Phosphate [cytosol] + L-Valine [cytosol] | several | - | WP_070393276.1 and WP_070393278.1 and WP_070393279.1 and WP_070393280.1 | -
L-cysteine uptake via ABC system (periplasm) | ATP [cytosol] + H2O [cytosol] + L-Cysteine [periplasm] -> ADP [cytosol] + L-Cysteine [cytosol] + H+ [cytosol] + Phosphate [cytosol] | several | 3.6.3.21 | - | -
L-cysteine export via facilitated transport | L-Cysteine [cytosol] -> L-Cysteine [periplasm] | several | - | WP_070390868.1 | -
Glutathione export via ABC system (cytoplasm to periplasm) | ATP [cytosol] + Reduced glutathione [cytosol] + H2O [cytosol] -> ADP [cytosol] + H+ [cytosol] + Phosphate [cytosol] + Reduced glutathione [periplasm] | several | - | WP_070394030.1 | -
Reduced glutathione via ABC system (periplasm) | ATP [cytosol] + H2O [cytosol] + Reduced glutathione [periplasm] -> ADP [cytosol] + Reduced glutathione [cytosol] + H+ [cytosol] + Phosphate [cytosol] | several | - | (WP_070394318.1 and WP_070394582.1 and WP_070394583.1 and WP_070394616.1) or (WP_070394318.1 and WP_070394582.1 and WP_070394616.1 and WP_070395914.1) | -
Melibiose transport in via symport (periplasm) | H+ [periplasm] + Melibiose [periplasm] -> H+ [cytosol] + Melibiose [cytosol] | several | - | WP_070396577.1 | -
Melibiose transport in via antiport (periplasm) | Melibiose [cytosol] + H+ [periplasm] -> H+ [cytosol] + Melibiose [periplasm] | several | - | - | -

Subsystem: Transport, Inner Membrane